Organism: Pistacia vera

Inferred computationally, by protein orthology, from the curated rice pathway; names of forms and residue numbers follow that pathway's proteins.

Steps, following the curated links (steps without a link are placed after those that make their inputs):

1. aspartate kinase
Inputs: L-Asp + ATP
Outputs: L-aspartyl-4-phosphate + ADP
Location: cytosol
Catalysed by: aspartate kinase, aspartate kinase activity (EC 2.7.2.4)
Where:
  L-Asp = L-aspartate(1-)
  L-aspartyl-4-phosphate = 4-phospho-L-aspartic acid
  aspartate kinase = any of Homologues of aspartokinase (LOC_OS03G63330.1), EVM0019816
  Homologues of aspartokinase (LOC_OS03G63330.1) = any of LOC116118913, LOC116113811
Next: step 2
Leads on, in another pathway, to: aspartate-semialdehyde dehydrogenase plastidic

2. aspartate-semialdehyde dehydrogenase
Inputs: L-aspartyl-4-phosphate + NADPH + H+
Outputs: L-aspartate-semialdehyde + NADP+ + Pi
Location: cytosol
Catalysed by: aspartate-semialdehyde dehydrogenase, aspartate-semialdehyde dehydrogenase (NADP+) activity (EC 1.2.1.11)
Where:
  L-aspartate-semialdehyde = L-aspartic 4-semialdehyde
  aspartate-semialdehyde dehydrogenase = any of LOC116107294, LOC116133494
Next: step 3
Leads on, in another pathway, to: homoserine dehydrogenase

3. dihydrodipicolinate synthase
Inputs: L-aspartate-semialdehyde + PYR
Outputs: L-2,3-dihydrodipicolinate + 2 H2O
Location: cytosol
Catalysed by: LOC116127401, 4-hydroxy-tetrahydrodipicolinate synthase activity (EC 4.3.3.7)
Where:
  PYR = pyruvate
  L-2,3-dihydrodipicolinate = (S)-2,3-dihydrodipicolinic acid
Next: step 4
Leads on, in another pathway, to: dihydrodipicolinate reductase plastidic

4. dihydrodipicolinate reductase
Inputs: L-2,3-dihydrodipicolinate + NAD(P)H + H+
Outputs: tetrahydrodipicolinate + NAD(P)+
Location: cytosol
Catalysed by: dihydrodipicolinate reductase, 4-hydroxy-tetrahydrodipicolinate reductase activity (EC 1.17.1.8)
Where:
  NAD(P)H = any of NADH, NADPH
  tetrahydrodipicolinate = (S)-2,3,4,5-tetrahydrodipicolinate(2-)
  NAD(P)+ = any of NAD+, NADP+
  dihydrodipicolinate reductase = any of LOC116138977, LOC116107294, Homologues of dihydrodipicolinate reductase (LOC_OS02G24020.1), Homologues of glyceraldehyde-3-phosphate dehydrogenase (LOC_OS04G40950.1), Homologues of glyceraldehyde-3-phosphate dehydrogenase (LOC_OS06G45590.1), Homologues of glyceraldehyde-3-phosphate dehydrogenase (LOC_OS08G03290.1)
  Homologues of dihydrodipicolinate reductase (LOC_OS02G24020.1) = any of LOC116129125, LOC116141538
  Homologues of glyceraldehyde-3-phosphate dehydrogenase (LOC_OS04G40950.1) = any of LOC116130162, LOC116128411
  Homologues of glyceraldehyde-3-phosphate dehydrogenase (LOC_OS06G45590.1) = any of EVM0004287, LOC116124435
  Homologues of glyceraldehyde-3-phosphate dehydrogenase (LOC_OS08G03290.1) = any of LOC116130162, LOC116128411
Leads on, in another pathway, to: diaminopimelate aminotransferase plastidic

5. diaminopimelate decarboxylase
Inputs: meso-diaminopimelate
Outputs: CO2 + L-Lys
Location: cytosol
Catalysed by: Homologues of pyridoxal-dependent decarboxylase protein (LOC_OS02G24354.1), diaminopimelate decarboxylase activity (EC 4.1.1.20)
Where:
  meso-diaminopimelate = meso-2,6-diaminopimelic acid
  L-Lys = L-lysinium(1+)
  Homologues of pyridoxal-dependent decarboxylase protein (LOC_OS02G24354.1) = any of LOC116126969, LOC116110170

Genes (15): EVM0004287, EVM0019816, LOC116107294, LOC116110170, LOC116113811, LOC116118913, LOC116124435, LOC116126969, LOC116127401, LOC116128411, LOC116129125, LOC116130162, LOC116133494, LOC116138977, LOC116141538

These steps make up the pathway: Lysine biosynthesis I
Plant Reactome R-PVE-1119273; GO: obsolete L-lysine biosynthetic process via diaminopimelate and N-succinyl-2-amino-6-ketopimelate (GO:0033359)

Parent pathway: Amino acid biosynthesis